# Ubiquinone and other terpenoid-quinone biosynthesis - Saccharothrix espanaensis
KEGG pathway sesp00130
Organism: Saccharothrix espanaensis (Prokaryotes > Bacteria > Actinomycetota > Saccharothrix)
Derived from the reference map by orthology, which does not show that the pathway is active here.
Class: Metabolism > Metabolism of cofactors and vitamins

Menaquinone biosynthesis, chorismate (+ polyprenyl-PP) => menaquinol (module M00116, partly present):
(1) Chorismate <=> Isochorismate (R01717, EC 5.4.4.2). Catalysed by isochorismate synthase: BN6_27000; menaquinone-specific isochorismate synthase: BN6_80470.
(2) Isochorismate => 2-Succinyl-5-enolpyruvyl-6-hydroxy-3-cyclohexene-1-carboxylate. Isochorismate + 2-Oxoglutarate <=> 2-Succinyl-5-enolpyruvyl-6-hydroxy-3-cyclohexene-1-carboxylate + CO2 (R08165, EC 2.2.1.9). Catalysed by 2-succinyl-5-enolpyruvyl-6-hydroxy-3-cyclohexene-1-carboxylate synthase: menD (BN6_80510).
(3) 2-Succinyl-5-enolpyruvyl-6-hydroxy-3-cyclohexene-1-carboxylate => (1R,6R)-6-Hydroxy-2-succinylcyclohexa-2,4-diene-1-carboxylate. Reaction R08166. No gene is listed for this step.
(4) (1R,6R)-6-Hydroxy-2-succinylcyclohexa-2,4-diene-1-carboxylate => 2-Succinylbenzoate. 2-Succinylbenzoate + H2O <=> (1R,6R)-6-Hydroxy-2-succinylcyclohexa-2,4-diene-1-carboxylate (R04031, EC 4.2.1.113). Catalysed by o-succinylbenzoate synthase: menC1 (BN6_04920), BN6_27930, menC3 (BN6_67380).
(5) 2-Succinylbenzoate => 2-Succinylbenzoyl-CoA. ATP + 2-Succinylbenzoate + CoA <=> AMP + Diphosphate + 2-Succinylbenzoyl-CoA (R04030, EC 6.2.1.26). Catalysed by o-succinylbenzoate---CoA ligase: menE (BN6_80530).
(6) 2-Succinylbenzoyl-CoA <=> 1,4-Dihydroxy-2-naphthoyl-CoA. 2-Succinylbenzoyl-CoA <=> 1,4-Dihydroxy-2-naphthoyl-CoA + H2O (R07263, EC 4.1.3.36). Catalysed by naphthoate synthase: menB (BN6_80520).
(7) 1,4-Dihydroxy-2-naphthoyl-CoA => 1,4-Dihydroxy-2-naphthoate. Reaction R07262. No gene is listed for this step.
(8) 1,4-Dihydroxy-2-naphthoate + all-trans-Polyprenyl diphosphate => Demethylmenaquinol. all-trans-Polyprenyl diphosphate + 1,4-Dihydroxy-2-naphthoate <=> Demethylmenaquinol + Diphosphate + CO2 (R10757, EC 2.5.1.74). Catalysed by 1,4-dihydroxy-2-naphthoate polyprenyltransferase: menA (BN6_80550).
(9) Demethylmenaquinol => Menaquinol. Demethylmenaquinol + S-Adenosyl-L-methionine <=> Menaquinol + S-Adenosyl-L-homocysteine (R09736, EC 2.1.1.163). Catalysed by demethylmenaquinone methyltransferase / 2-methoxy-6-polyprenyl-1,4-benzoquinol methylase: ubiE (BN6_80360).

Further reactions:
2-Methyl-6-phytylquinol => 2,3-Dimethyl-5-phytylquinol. 2-Methyl-6-phytylquinol + S-Adenosyl-L-methionine <=> 2,3-Dimethyl-5-phytylquinol + S-Adenosyl-L-homocysteine (R07501, EC 2.1.1.295). Catalysed by MPBQ/MSBQ methyltransferase: BN6_02660, BN6_22810.
6-Geranylgeranyl-2-methylbenzene-1,4-diol => 6-Geranylgeranyl-2,3-dimethylbenzene-1,4-diol. S-Adenosyl-L-methionine + 6-Geranylgeranyl-2-methylbenzene-1,4-diol <=> S-Adenosyl-L-homocysteine + 6-Geranylgeranyl-2,3-dimethylbenzene-1,4-diol (R10710, EC 2.1.1.295). Catalysed by MPBQ/MSBQ methyltransferase: BN6_02660, BN6_22810.
4-Hydroxybenzoate + all-trans-Polyprenyl diphosphate => 4-Hydroxy-3-polyprenylbenzoate. all-trans-Polyprenyl diphosphate + 4-Hydroxybenzoate <=> 4-Hydroxy-3-polyprenylbenzoate + Diphosphate (R05000, EC 2.5.1.39). Catalysed by 4-hydroxybenzoate polyprenyltransferase: BN6_50320.
2-Methoxy-6-all-trans-polyprenyl-1,4-benzoquinol => 5-Methoxy-2-methyl-3-(all-trans-polyprenyl)benzene-1,4-diol. S-Adenosyl-L-methionine + 2-Methoxy-6-all-trans-polyprenyl-1,4-benzoquinol <=> S-Adenosyl-L-homocysteine + 5-Methoxy-2-methyl-3-(all-trans-polyprenyl)benzene-1,4-diol (R09737, EC 2.1.1.201). Catalysed by demethylmenaquinone methyltransferase / 2-methoxy-6-polyprenyl-1,4-benzoquinol methylase: ubiE.
2-Methyl-6-solanyl-1,4-benzoquinol => Plastoquinol-9. S-Adenosyl-L-methionine + 2-Methyl-6-solanyl-1,4-benzoquinol <=> S-Adenosyl-L-homocysteine + Plastoquinol-9 (R10709, EC 2.1.1.295). Catalysed by MPBQ/MSBQ methyltransferase: BN6_02660, BN6_22810.
Phylloquinone => Phylloquinol. Phylloquinone + NADH + H+ <=> Phylloquinol + NAD+ (R03816, EC 1.6.5.2). Catalysed by NAD(P)H dehydrogenase (quinone): BN6_05980, BN6_44350.
Menaquinone => Menaquinol. Menaquinone + H+ + NADH <=> Menaquinol + NAD+ (R02964, EC 1.6.5.2). Catalysed by NAD(P)H dehydrogenase (quinone): BN6_05980, BN6_44350.
3-(4-Hydroxyphenyl)pyruvate => Homogentisate. 3-(4-Hydroxyphenyl)pyruvate + Oxygen <=> Homogentisate + CO2 (R02521, EC 1.13.11.27). Catalysed by 4-hydroxyphenylpyruvate dioxygenase: hpd (BN6_07800).
2-Polyprenyl-6-methoxy-1,4-benzoquinone + S-Adenosyl-L-methionine <=> 2-Polyprenyl-3-methyl-6-methoxy-1,4-benzoquinone + S-Adenosyl-L-homocysteine (R08774). Catalysed by demethylmenaquinone methyltransferase / 2-methoxy-6-polyprenyl-1,4-benzoquinol methylase: ubiE.
